A KEGG organism pathway
Organism: Listeria grayi (Prokaryotes > Bacteria > Bacilli > Listeria)
Genes are placed on KEGG's reference pathway by orthology. The organism may not use every step.

Genes:
ypfD (NCTC10812_00881): 30S ribosomal protein S1 homolog [K02945]
rpsB (NCTC10812_01230): Vegetative protein 209 [K02967]
rpsC (NCTC10812_02643): BS2 [K02982]
rpsD (NCTC10812_01592): 30S ribosomal protein S4 [K02986]
rpsE (NCTC10812_02632): BS6 [K02988]
rpsF (NCTC10812_00029): 30S ribosomal protein S6 [K02990]
rpsG (NCTC10812_02687): 30S ribosomal protein S7 [K02992]
rpsH (NCTC10812_02635): 30S ribosomal protein S8 [K02994]
rpsI (NCTC10812_02614): BS10 [K02996]
rpsJ (NCTC10812_02650): BS13 [K02946]
rpsK (NCTC10812_02624): 30S ribosomal protein S11 [K02948]
rpsL (NCTC10812_02688): 30S ribosomal protein S12 [K02950]
rpsM (NCTC10812_02625): BS14 [K02952]
rpsN1 (NCTC10812_02636): BS-A [K02954]
rpsN2 (NCTC10812_00936): Alternate 30S ribosomal protein S14 [K02954]
rpsO (NCTC10812_01271): 30S ribosomal protein S15 [K02956]
rpsP (NCTC10812_01029): BS17 [K02959]
rpsQ (NCTC10812_02640): BS16 [K02961]
rpsR (NCTC10812_00031): BS21 [K02963]
rpsS (NCTC10812_02645): 30S ribosomal protein S19 [K02965]
rpsT (NCTC10812_01432): 30S ribosomal protein S20 [K02968]
rpsU (NCTC10812_01423): BS-B [K02970]
rplA (NCTC10812_00266): 50S ribosomal protein L1 [K02863]
rplB (NCTC10812_02646): 50S ribosomal protein L2 [K02886]
rplC (NCTC10812_02649): 50S ribosomal protein L3 [K02906]
rplD (NCTC10812_02648): 50S ribosomal protein L4 [K02926]
rplE (NCTC10812_02637): 50S ribosomal protein L5 [K02931]
rplF (NCTC10812_02634): BL10 [K02933]
rplL (NCTC10812_00269): Vegetative protein 341 [K02935]
rplI (NCTC10812_00037): BL17 [K02939]
rplJ (NCTC10812_00268): Vegetative protein 300 [K02864]
rplK (NCTC10812_00265): 50S ribosomal protein L11 [K02867]
rplM (NCTC10812_02615): 50S ribosomal protein L13 [K02871]
rplN (NCTC10812_02639): 50S ribosomal protein L14 [K02874]
rplO (NCTC10812_02630): 50S ribosomal protein L15 [K02876]
rplP (NCTC10812_02642): 50S ribosomal protein L16 [K02878]
rplQ (NCTC10812_02622): BL21 [K02879]
rplR (NCTC10812_02633): BL22 [K02881]
rplS (NCTC10812_01035): 50S ribosomal protein L19 [K02884]
rplT (NCTC10812_01053): 50S ribosomal protein L20 [K02887]
rplU (NCTC10812_01529): 50S ribosomal protein L21 [K02888]
rplV (NCTC10812_02644): 50S ribosomal protein L22 [K02890]
rplW (NCTC10812_02647): 50S ribosomal protein L23 [K02892]
rplX (NCTC10812_02638): HPB12 [K02895]
rplY (NCTC10812_00202): General stress protein CTC [K02897]
rpmA (NCTC10812_01527): 50S ribosomal protein L27 [K02899]
rpmB (NCTC10812_01013): 50S ribosomal protein L28 [K02902]
rpmC (NCTC10812_02641): 50S ribosomal protein L29 [K02904]
rpmD (NCTC10812_02631): 50S ribosomal protein L30 [K02907]
rpmE2 (NCTC10812_02553): 50S ribosomal protein L31 type B [K02909]
rpmF_2 (NCTC10812_00799): BL37 [K02911]
rpmF_1 (NCTC10812_00412): BL37 [K02911]
rpmG2 (NCTC10812_01275): 50S ribosomal protein L33 2 [K02913]
rpmI (NCTC10812_01052): 50S ribosomal protein L35 [K02916]
rpmJ (NCTC10812_02626): Ribosomal protein II [K02919]
NCTC10812_00235: 16S ribosomal RNA [K01977]
NCTC10812_01169: 16S ribosomal RNA [K01977]
NCTC10812_02336: 16S ribosomal RNA [K01977]
NCTC10812_02594: 16S ribosomal RNA [K01977]
NCTC10812_01062: 16S ribosomal RNA [K01977]
NCTC10812_00223: 16S ribosomal RNA [K01977]
NCTC10812_02591: 23S ribosomal RNA [K01980]
NCTC10812_02333: 23S ribosomal RNA [K01980]
NCTC10812_01063: 23S ribosomal RNA [K01980]
NCTC10812_00236: 23S ribosomal RNA [K01980]
NCTC10812_00224: 23S ribosomal RNA [K01980]
NCTC10812_01170: 23S ribosomal RNA [K01980]
NCTC10812_00225: 5S ribosomal RNA [K01985]
NCTC10812_00237: 5S ribosomal RNA [K01985]
NCTC10812_01171: 5S ribosomal RNA [K01985]
NCTC10812_01064: 5S ribosomal RNA [K01985]
NCTC10812_02332: 5S ribosomal RNA [K01985]
NCTC10812_02590: 5S ribosomal RNA [K01985]

This pathway is Ribosome - Listeria grayi.
KEGG pathway lgz03010
Class: Genetic Information Processing > Translation
